Cationic antimicrobial peptide (CAMP) resistance - Dactylosporangium sp. AC04546
KEGG pathway dact01503
Organism: Dactylosporangium sp. AC04546 (Prokaryotes > Bacteria > Actinomycetota > Dactylosporangium)
Projected from a reference pathway through KEGG orthologs, so not all of it need apply to this organism.
Only part of this genome's gene assignments is listed here.
Class: Human Diseases > Drug resistance: antimicrobial

[Genes]
  KZZ52_60085: N-acetylmuramoyl-L-alanine amidase [K01448; EC 3.5.1.28]
